7-cyano-7-deazaguanine biosynthesis in Flavobacterium swingsii

Class: Purine metabolism. Proteins placed by automatic annotation (unreviewed entries).

Member: 6-carboxytetrahydropterin synthase (EC 4.1.2.50). Genes: SAMN05660845_0017 (A0A1I0UXK0), SAMN05660845_1692 (A0A1I0YDK3)
  7,8-dihydroneopterin 3'-triphosphate + H2O = 6-carboxy-5,6,7,8-tetrahydropterin + triphosphate + acetaldehyde + 2 H(+) [RHEA:27966]
Member: 7-carboxy-7-deazaguanine synthase (EC 4.3.99.3). Genes: queE (SAMN05660845_1501, A0A1I0XWF1)
  6-carboxy-5,6,7,8-tetrahydropterin + H(+) = 7-carboxy-7-carbaguanine + NH4(+) [RHEA:27974]
